# RNA processing > organelle machinery > post-transcriptional gene expression regulation > plastidial RNA processing factor (SVR7)

Organism: Oryza brachyantha
Source: MapMan bin assignment (PLAZA 5.0)

Genes assigned to this bin (1):
- LOC102700876 (pentatricopeptide repeat-containing protein ATP4 homolog, chloroplastic)

Identifier: 16.11.5.9
Parent bin: RNA processing > organelle machinery > post-transcriptional gene expression regulation
